Pathway: Butanoate metabolism - Megasphaera elsdenii
KEGG pathway med00650
Organism: Megasphaera elsdenii (Prokaryotes > Bacteria > other Bacillota > Megasphaera)
Genes are placed on KEGG's reference pathway by orthology. The organism may not use every step.
Class: Metabolism > Carbohydrate metabolism

Reactions:
* Acetyl-CoA <=> Acetoacetyl-CoA. 2 Acetyl-CoA <=> CoA + Acetoacetyl-CoA (R00238, EC 2.3.1.9). Catalysed by acetyl-CoA C-acetyltransferase: MELS_1025, MELS_1026.
* 4-Aminobutanoate <=> Succinate semialdehyde. 4-Aminobutanoate + 2-Oxoglutarate <=> Succinate semialdehyde + L-Glutamate (R01648, EC 2.6.1.19). Catalysed by 4-aminobutyrate aminotransferase / (S)-3-amino-2-methylpropionate transaminase / 5-aminovalerate transaminase: MELS_0002.
* Acetoacetyl-CoA <=> Acetoacetate. Acetoacetyl-CoA + Acetate <=> Acetoacetate + Acetyl-CoA (R01359, EC 2.8.3.8). Catalysed by acetate CoA/acetoacetate CoA-transferase alpha subunit: MELS_0034; acetate CoA/acetoacetate CoA-transferase beta subunit: MELS_0033.
* Pyruvate => (S)-2-Acetolactate. (S)-2-Acetolactate + CO2 <=> 2 Pyruvate (R00226, EC 2.2.1.6). Catalysed by acetolactate synthase I/II/III large subunit: MELS_0316, MELS_0661, MELS_1133; acetolactate synthase I/III small subunit: MELS_0315, MELS_0660.
* (S)-2-Acetolactate => (R)-Acetoin. (S)-2-Acetolactate <=> (R)-Acetoin + CO2 (R02948, EC 4.1.1.5). Catalysed by acetolactate decarboxylase: MELS_0494.
* Pyruvate => Acetyl-CoA. 2 Reduced ferredoxin + Acetyl-CoA + CO2 + 2 H+ <=> 2 Oxidized ferredoxin + Pyruvate + CoA (R01196, EC 1.2.7.1). Catalysed by pyruvate-ferredoxin/flavodoxin oxidoreductase: MELS_0260, MELS_0987, MELS_2044.
* Butanoyl-CoA => Crotonoyl-CoA. Butanoyl-CoA + FAD <=> FADH2 + Crotonoyl-CoA (R01175, EC 1.3.8.1). Catalysed by butyryl-CoA dehydrogenase: MELS_0461, MELS_0747, MELS_2128.
* Butanoyl-CoA <=> Butanoic acid. Butanoyl-CoA + Acetate <=> Butanoic acid + Acetyl-CoA (R01179, EC 2.8.3.8). Catalysed by acetate CoA/acetoacetate CoA-transferase alpha subunit: MELS_0034; acetate CoA/acetoacetate CoA-transferase beta subunit: MELS_0033.
* Crotonoyl-CoA <=> (S)-3-Hydroxybutanoyl-CoA. (S)-3-Hydroxybutanoyl-CoA <=> Crotonoyl-CoA + H2O (R03026, EC 4.2.1.150). Catalysed by short-chain-enoyl-CoA hydratase: MELS_0462, MELS_1449.
* (S)-3-Hydroxybutanoyl-CoA <=> Acetoacetyl-CoA. (S)-3-Hydroxybutanoyl-CoA + NADP+ <=> Acetoacetyl-CoA + NADPH + H+ (R01976, EC 1.1.1.157). Catalysed by 3-hydroxybutyryl-CoA dehydrogenase: MELS_1448.
* 4-Hydroxybutanoic acid <=> Succinate semialdehyde. 4-Hydroxybutanoic acid + NAD+ <=> Succinate semialdehyde + NADH + H+ (R01644, EC 1.1.1.61). Catalysed by 4-hydroxybutyrate dehydrogenase: MELS_0336.
* Vinylacetyl-CoA <=> Crotonoyl-CoA (R03031, EC 5.3.3.3). Catalysed by 4-hydroxybutyryl-CoA dehydratase / vinylacetyl-CoA-Delta-isomerase: MELS_0342.
* Glutaconyl-1-CoA => Crotonoyl-CoA. Glutaconyl-1-CoA <=> Crotonoyl-CoA + CO2 (R03028, EC 1.3.8.6, 7.2.4.5). Catalysed by glutaconyl-CoA/methylmalonyl-CoA decarboxylase subunit gamma: MELS_1065.
* 4-Hydroxybutanoic acid <=> 4-Hydroxybutyryl-CoA. 4-Hydroxybutanoic acid + Acetyl-CoA <=> 4-Hydroxybutyryl-CoA + Acetate (R05336, EC 2.8.3.-). Catalysed by 4-hydroxybutyrate CoA-transferase: MELS_0341.
* 4-Hydroxybutyryl-CoA <=> Crotonoyl-CoA. 4-Hydroxybutyryl-CoA <=> Crotonoyl-CoA + H2O (R10782, EC 4.2.1.120). Catalysed by 4-hydroxybutyryl-CoA dehydratase / vinylacetyl-CoA-Delta-isomerase: MELS_0342.
